# Peroxisome - Streptomyces malaysiensis HNM0141
KEGG pathway ssoi04146
Organism: Streptomyces malaysiensis HNM0141 (Prokaryotes > Bacteria > Actinomycetota > Streptomyces)
Derived from the reference map by orthology, which does not show that the pathway is active here.
Class: Cellular Processes > Transport and catabolism

Peroxisomes are essential organelles that play a key role in redox signalling and lipid homeostasis. They contribute to many crucial metabolic processes such as fatty acid oxidation, biosynthesis of ether lipids and free radical detoxification. The biogenesis of peroxisomes starts with the early peroxins PEX3, PEX16 and PEX19 and proceeds via several steps. The import of membrane proteins into peroxisomes needs PEX19 for recognition, targeting and insertion via docking at PEX3. Matrix proteins in the cytosol are recognized by peroxisomal targeting signals (PTS) and transported to the docking complex at the peroxisomal membrane. Peroxisomes' deficiencies lead to severe and often fatal inherited peroxisomal disorders (PD). PDs are usually classified in two groups. The first group is disorders of peroxisome biogenesis which include Zellweger syndrome, and the second group is single peroxisomal enzyme deficiencies.

Genes
  I1A49_35885: NADP-dependent isocitrate dehydrogenase [K00031; EC 1.1.1.42]
  I1A49_46060: NADP-dependent isocitrate dehydrogenase [K00031; EC 1.1.1.42]
  I1A49_45600: phytanoyl-CoA dioxygenase family protein [K00477; EC 1.14.11.18]
  I1A49_02390: hydroxymethylglutaryl-CoA lyase [K01640; EC 4.1.3.4]
  I1A49_07655: hydroxymethylglutaryl-CoA lyase [K01640; EC 4.1.3.4]
  I1A49_17955: hydroxymethylglutaryl-CoA lyase [K01640; EC 4.1.3.4]
  I1A49_35405: CoA transferase [K01796; EC 5.1.99.4]
  I1A49_00250: long-chain fatty acid--CoA ligase [K01897; EC 6.2.1.3]
  I1A49_05130: long-chain fatty acid--CoA ligase [K01897; EC 6.2.1.3]
  I1A49_07180: long-chain fatty acid--CoA ligase [K01897; EC 6.2.1.3]
  I1A49_07225: acyl-CoA synthetase [K01897; EC 6.2.1.3]
  I1A49_07675: AMP-binding protein [K01897; EC 6.2.1.3]
  I1A49_09760: long-chain fatty acid--CoA ligase [K01897; EC 6.2.1.3]
  I1A49_10100: AMP-binding protein [K01897; EC 6.2.1.3]
  I1A49_11175: AMP-binding protein [K01897; EC 6.2.1.3]
  I1A49_13490: long-chain fatty acid--CoA ligase [K01897; EC 6.2.1.3]
  I1A49_16310: long-chain fatty acid--CoA ligase [K01897; EC 6.2.1.3]
  I1A49_17430: acyl--CoA ligase [K01897; EC 6.2.1.3]
  I1A49_34715: long-chain fatty acid--CoA ligase [K01897; EC 6.2.1.3]
  I1A49_41260: acyl--CoA ligase [K01897; EC 6.2.1.3]
  I1A49_46430: long-chain fatty acid--CoA ligase [K01897; EC 6.2.1.3]
  I1A49_47070: long-chain fatty acid--CoA ligase [K01897; EC 6.2.1.3]
  nudC (I1A49_29385): NAD(+) diphosphatase [K03426; EC 3.6.1.22]
  I1A49_03505: catalase [K03781; EC 1.11.1.6]
  I1A49_29505: catalase [K03781; EC 1.11.1.6]
  I1A49_34475: catalase [K03781; EC 1.11.1.6]
  I1A49_17115: superoxide dismutase [K04564; EC 1.15.1.1]
  I1A49_14555: superoxide dismutase family protein [K04565; EC 1.15.1.1]
